Isopentenyl diphosphate biosynthesis via DXP pathway in Paraburkholderia ginsengisoli

Class: Isoprenoid biosynthesis. Proteins placed by automatic annotation (unreviewed entries).

Sub-pathway: isopentenyl diphosphate from 1-deoxy-D-xylulose 5-phosphate
Step 1 of 6: 1-deoxy-D-xylulose-5-phosphate reductoisomerase (EC 1.1.1.267). Genes: dxr (I6I06_02875, A0A7T4T901)
  2-C-methyl-D-erythritol 4-phosphate + NADP(+) = 1-deoxy-D-xylulose 5-phosphate + NADPH + H(+) [RHEA:13717]
Step 2 of 6: 2-C-methyl-D-erythritol 4-phosphate cytidylyltransferase (EC 2.7.7.60). Genes: ispD (I6I06_04550, A0A7T4N3W8)
  2-C-methyl-D-erythritol 4-phosphate + CTP + H(+) = 4-CDP-2-C-methyl-D-erythritol + diphosphate [RHEA:13429]
Step 3 of 6: 4-(cytidine 5'-diphospho)-2-C-methyl-D-erythritol kinase (EC 2.7.1.148). Genes: ispE (I6I06_09795, A0A7T4T7P7)
  4-CDP-2-C-methyl-D-erythritol + ATP = 4-CDP-2-C-methyl-D-erythritol 2-phosphate + ADP + H(+) [RHEA:18437]
Step 4 of 6: 2-C-methyl-D-erythritol 2,4-cyclodiphosphate synthase (EC 4.6.1.12). Genes: ispF (I6I06_04545, A0A7T4N3U2)
  4-CDP-2-C-methyl-D-erythritol 2-phosphate = 2-C-methyl-D-erythritol 2,4-cyclic diphosphate + CMP [RHEA:23864]
Step 5 of 6: (E)-4-hydroxy-3-methylbut-2-enyl-diphosphate synthase (flavodoxin) (EC 1.17.7.3). Genes: ispG (I6I06_01820, A0A7T4N2Z4)
  (2E)-4-hydroxy-3-methylbut-2-enyl diphosphate + oxidized [flavodoxin] + H2O + 2 H(+) = 2-C-methyl-D-erythritol 2,4-cyclic diphosphate + reduced [flavodoxin] [RHEA:43604]
Step 6 of 6: 4-hydroxy-3-methylbut-2-enyl diphosphate reductase (EC 1.17.7.4). Genes: ispH (I6I06_15670, A0A7T4N1U4), ispH (I6I06_27995, A0A7T4TAX3)
  isopentenyl diphosphate + 2 oxidized [2Fe-2S]-[ferredoxin] + H2O = (2E)-4-hydroxy-3-methylbut-2-enyl diphosphate + 2 reduced [2Fe-2S]-[ferredoxin] + 2 H(+) [RHEA:24488]
  dimethylallyl diphosphate + 2 oxidized [2Fe-2S]-[ferredoxin] + H2O = (2E)-4-hydroxy-3-methylbut-2-enyl diphosphate + 2 reduced [2Fe-2S]-[ferredoxin] + 2 H(+) [RHEA:24825]
